Organism: Leptonema illini DSM 21528. Proteins placed by automatic annotation (unreviewed entries).

Sub-pathway: D-glyceraldehyde 3-phosphate and glycerone phosphate from D-glucose
Step 2 of 4: glucose-6-phosphate isomerase (EC 5.3.1.9). Genes: pgi (Lepil_1185, H2CHN4)
  alpha-D-glucose 6-phosphate = beta-D-fructose 6-phosphate [RHEA:11816]
Step 3 of 4: 6-phosphofructokinase (EC 2.7.1.11); diphosphate--fructose-6-phosphate 1-phosphotransferase (EC 2.7.1.90). Genes: pfkA (Lepil_1714, H2CCE1)
  beta-D-fructose 6-phosphate + ATP = beta-D-fructose 1,6-bisphosphate + ADP + H(+) [RHEA:16109]
  beta-D-fructose 6-phosphate + diphosphate = beta-D-fructose 1,6-bisphosphate + phosphate + H(+) [RHEA:13613]
Step 4 of 4: fructose-bisphosphate aldolase (EC 4.1.2.13). Genes: Lepil_3727 (H2CAK4)
  beta-D-fructose 1,6-bisphosphate = D-glyceraldehyde 3-phosphate + dihydroxyacetone phosphate [RHEA:14729]

Sub-pathway: D-glyceraldehyde 3-phosphate from glycerone phosphate
Step 1 of 1: triose-phosphate isomerase (EC 5.3.1.1). Genes: tpiA (Lepil_3469, H2CIW0)
  D-glyceraldehyde 3-phosphate = dihydroxyacetone phosphate [RHEA:18585]

Sub-pathway: pyruvate from D-glyceraldehyde 3-phosphate
Step 2 of 5: phosphoglycerate kinase (EC 2.7.2.3). Genes: Lepil_0662 (H2CCS4), pgk (Lepil_2229, H2CH35)
  (2R)-3-phosphoglycerate + ATP = (2R)-3-phospho-glyceroyl phosphate + ADP [RHEA:14801]
Step 3 of 5: phosphoglycerate mutase (2,3-diphosphoglycerate-dependent) (EC 5.4.2.11); phosphoglycerate mutase (2,3-diphosphoglycerate-independent) (EC 5.4.2.12). Genes: Lepil_0448 (H2CA29)
  (2R)-2-phosphoglycerate = (2R)-3-phosphoglycerate [RHEA:15901]
Step 4 of 5: phosphopyruvate hydratase (EC 4.2.1.11). Genes: eno (Lepil_1694, H2CCC1)
  (2R)-2-phosphoglycerate = phosphoenolpyruvate + H2O [RHEA:10164]
Step 5 of 5: pyruvate kinase (EC 2.7.1.40). Genes: Lepil_4130 (H2CLJ7)
  pyruvate + ATP = phosphoenolpyruvate + ADP + H(+) [RHEA:18157]

Not placed at a step:
Other members. Genes: Lepil_2654 (H2CAG0)

Pathway: glycolysis (carbohydrate degradation) in Leptonema illini DSM 21528.
